Pyrimidine metabolism - Clostridiales bacterium FE2010
KEGG pathway cbaf00240
Organism: Clostridiales bacterium FE2010 (Prokaryotes > Bacteria > Clostridia > unclassified Eubacteriales)
Genes are placed on KEGG's reference pathway by orthology. The organism may not use every step.
Class: Metabolism > Nucleotide metabolism

De novo pyrimidine biosynthesis, glutamine (+ PRPP) => UMP (module M00051, complete in this genome):
(1) L-Glutamine => Carbamoyl phosphate. 2 ATP + L-Glutamine + HCO3- + H2O <=> 2 ADP + Orthophosphate + L-Glutamate + Carbamoyl phosphate (R00575, EC 6.3.5.5). Catalysed by carbamoyl-phosphate synthase large subunit: carB (JS518_02335), carB (JS518_12675); carbamoyl-phosphate synthase small subunit: JS518_02340.
(2) Carbamoyl phosphate => N-Carbamoyl-L-aspartate. Carbamoyl phosphate + L-Aspartate <=> Orthophosphate + N-Carbamoyl-L-aspartate (R01397, EC 2.1.3.2). Catalysed by aspartate carbamoyltransferase catalytic subunit: pyrB (JS518_12700); aspartate carbamoyltransferase regulatory subunit: JS518_12705.
(3) N-Carbamoyl-L-aspartate <=> (S)-Dihydroorotate. (S)-Dihydroorotate + H2O <=> N-Carbamoyl-L-aspartate (R01993, EC 3.5.2.3). Catalysed by dihydroorotase: JS518_12670.
(4) (S)-Dihydroorotate <=> Orotate. (S)-Dihydroorotate + NAD+ <=> Orotate + H+ + NADH (R01869, EC 1.3.1.14). Catalysed by dihydroorotate dehydrogenase electron transfer subunit: JS518_12680; dihydroorotate dehydrogenase (NAD+) catalytic subunit: JS518_12685.
(5) Orotate + 5-Phospho-alpha-D-ribose 1-diphosphate <=> Orotidine 5'-phosphate. Orotidine 5'-phosphate + Diphosphate <=> Orotate + 5-Phospho-alpha-D-ribose 1-diphosphate (R01870, EC 2.4.2.10). Catalysed by orotate phosphoribosyltransferase: JS518_12695, pyrE (JS518_13390).
(6) Orotidine 5'-phosphate => UMP. Orotidine 5'-phosphate <=> UMP + CO2 (R00965, EC 4.1.1.23). Catalysed by orotidine-5'-phosphate decarboxylase: pyrF (JS518_12690).

Pyrimidine ribonucleotide biosynthesis, UMP => UDP/UTP,CDP/CTP (module M00052, partly present):
(1) UMP <=> UDP. ATP + UMP <=> ADP + UDP (R00158, EC 2.7.4.22). Catalysed by uridylate kinase: JS518_09055.
(2) UDP <=> UTP. Reaction R00156. No gene is listed for this step.
(3) UTP => CTP. ATP + UTP + Ammonia <=> ADP + Orthophosphate + CTP (R00571, EC 6.3.4.2). Catalysed by CTP synthase: JS518_09585. Alternatively: ATP + UTP + L-Glutamine + H2O <=> ADP + Orthophosphate + CTP + L-Glutamate (R00573, EC 6.3.4.2). Catalysed by CTP synthase: JS518_09585.
(4) CTP <=> CDP. Reaction R00570. No gene is listed for this step.

Further reactions:
Uracil <=> 5,6-Dihydrouracil. 5,6-Dihydrouracil + NAD+ <=> Uracil + NADH + H+ (R00977, EC 1.3.1.1). Catalysed by dihydropyrimidine dehydrogenase (NAD+) subunit PreA: preA (JS518_09885).
Thymine <=> (R)-5,6-Dihydrothymine. (R)-5,6-Dihydrothymine + NAD+ <=> Thymine + NADH + H+ (R11026, EC 1.3.1.1). Catalysed by dihydropyrimidine dehydrogenase (NAD+) subunit PreA: preA.
dUTP => dUMP. dUTP + H2O <=> dUMP + Diphosphate (R02100, EC 3.6.1.23). Catalysed by dUTP diphosphatase: JS518_14645.
dUMP => dTMP. 5,10-Methylenetetrahydrofolate + dUMP + NADPH + H+ <=> Tetrahydrofolate + dTMP + NADP+ (R06613, EC 2.1.1.148). Catalysed by thymidylate synthase (FAD): JS518_04990.
Uracil => UMP. UMP + Diphosphate <=> Uracil + 5-Phospho-alpha-D-ribose 1-diphosphate (R00966, EC 2.4.2.9). Catalysed by uracil phosphoribosyltransferase: upp (JS518_05120); pyrimidine operon attenuation protein / uracil phosphoribosyltransferase: pyrR (JS518_04470).
UMP => Uridine. UMP + H2O <=> Uridine + Orthophosphate (R00963, EC 3.1.3.5). Catalysed by 5'/3'-nucleotidase: surE (JS518_05900); 5'-nucleotidase / UDP-sugar diphosphatase: JS518_10380.
Uridine => UMP. ATP + Uridine <=> ADP + UMP (R00964, EC 2.7.1.48). Catalysed by uridine kinase: udk (JS518_03915), JS518_08325.
Uracil <=> Pseudouridine 5'-phosphate. Uracil + D-Ribose 5-phosphate <=> Pseudouridine 5'-phosphate + H2O (R01055, EC 4.2.1.70). Catalysed by pseudouridylate synthase: JS518_08350.
Uridine => UMP. UTP + Uridine <=> UDP + UMP (R00967). Catalysed by uridine kinase: udk, JS518_08325.
Uridine => UMP. GTP + Uridine <=> GDP + UMP (R00968, EC 2.7.1.48). Catalysed by uridine kinase: udk, JS518_08325.
Uridine => UMP. ITP + Uridine <=> IDP + UMP (R00970). Catalysed by uridine kinase: udk, JS518_08325.
Uridine <=> Uracil. Uridine + Orthophosphate <=> Uracil + alpha-D-Ribose 1-phosphate (R01876, EC 2.4.2.2). Catalysed by pyrimidine-nucleoside phosphorylase: JS518_12980.
Uridine => UMP. dGTP + Uridine <=> dGDP + UMP (R01880). Catalysed by uridine kinase: udk, JS518_08325.
Uridine => UMP. dTTP + Uridine <=> dTDP + UMP (R02097). Catalysed by uridine kinase: udk, JS518_08325.
Uridine => UMP. dCTP + Uridine <=> dCDP + UMP (R02327). Catalysed by uridine kinase: udk, JS518_08325.
Uridine => UMP. dUTP + Uridine <=> dUDP + UMP (R02332). Catalysed by uridine kinase: udk, JS518_08325.
dUMP => Deoxyuridine. dUMP + H2O <=> Deoxyuridine + Orthophosphate (R02102, EC 3.1.3.5, 3.1.3.89). Catalysed by 5'/3'-nucleotidase: surE; 5'-deoxynucleotidase: yfbR (JS518_08015); 5'-nucleotidase / UDP-sugar diphosphatase: JS518_10380.
Deoxyuridine => dUMP. ATP + Deoxyuridine <=> ADP + dUMP (R02099, EC 2.7.1.21). Catalysed by thymidine kinase: JS518_11700.
Deoxyuridine <=> Uracil. Deoxyuridine + Orthophosphate <=> Uracil + 2-Deoxy-D-ribose 1-phosphate (R02484, EC 2.4.2.2). Catalysed by pyrimidine-nucleoside phosphorylase: JS518_12980.
dTMP => Thymidine. dTMP + H2O <=> Thymidine + Orthophosphate (R01569, EC 3.1.3.5, 3.1.3.89). Catalysed by 5'/3'-nucleotidase: surE; 5'-deoxynucleotidase: yfbR; 5'-nucleotidase / UDP-sugar diphosphatase: JS518_10380.
Thymidine => dTMP. ATP + Thymidine <=> ADP + dTMP (R01567, EC 2.7.1.21). Catalysed by thymidine kinase: JS518_11700.
Thymidine <=> Thymine + 2-Deoxy-D-ribose 1-phosphate. Thymidine + Orthophosphate <=> Thymine + 2-Deoxy-D-ribose 1-phosphate (R01570, EC 2.4.2.2). Catalysed by pyrimidine-nucleoside phosphorylase: JS518_12980.
dTTP => dTMP. dTTP + H2O <=> dTMP + Diphosphate (R11323, EC 3.6.1.-). Catalysed by nucleoside triphosphate pyrophosphatase: maf (JS518_04590).
UTP => UMP. UTP + H2O <=> UMP + Diphosphate (R00662, EC 3.6.1.-). Catalysed by nucleoside triphosphate pyrophosphatase: maf.
UTP => dUTP. UTP + Formate <=> dUTP + CO2 + H2O (R11635, EC 1.1.98.6). Catalysed by ribonucleoside-triphosphate reductase (formate): JS518_11250.
CTP => CMP. CTP + H2O <=> CMP + Diphosphate (R00515, EC 3.6.1.-). Catalysed by nucleoside triphosphate pyrophosphatase: maf.
Cytosine <=> Cytidine. Cytidine + Orthophosphate <=> Cytosine + alpha-D-Ribose 1-phosphate (R02296, EC 2.4.2.2). Catalysed by pyrimidine-nucleoside phosphorylase: JS518_12980.
Cytidine => CMP. ATP + Cytidine <=> ADP + CMP (R00513, EC 2.7.1.48). Catalysed by uridine kinase: udk, JS518_08325.
CMP => Cytidine. CMP + H2O <=> Cytidine + Orthophosphate (R00511, EC 3.1.3.5). Catalysed by 5'/3'-nucleotidase: surE; 5'-nucleotidase / UDP-sugar diphosphatase: JS518_10380.
Cytidine => CMP. UTP + Cytidine <=> UDP + CMP (R00516). Catalysed by uridine kinase: udk, JS518_08325.
CMP <=> CDP. ATP + CMP <=> ADP + CDP (R00512, EC 2.7.4.25). Catalysed by CMP/dCMP kinase: JS518_08005.
dCMP => dUMP. dCMP + H2O <=> dUMP + Ammonia (R01663, EC 3.5.4.12). Catalysed by dCMP deaminase: JS518_02030.
dCMP => Deoxycytidine. dCMP + H2O <=> Deoxycytidine + Orthophosphate (R01664, EC 3.1.3.5, 3.1.3.89). Catalysed by 5'/3'-nucleotidase: surE; 5'-deoxynucleotidase: yfbR; 5'-nucleotidase / UDP-sugar diphosphatase: JS518_10380.
dCMP <=> dCDP. ATP + dCMP <=> ADP + dCDP (R01665, EC 2.7.4.25). Catalysed by CMP/dCMP kinase: JS518_08005.
Cytidine => CMP. GTP + Cytidine <=> GDP + CMP (R00517, EC 2.7.1.48). Catalysed by uridine kinase: udk, JS518_08325.
Cytidine => CMP. dATP + Cytidine <=> dADP + CMP (R01548). Catalysed by uridine kinase: udk, JS518_08325.
Cytidine => CMP. dGTP + Cytidine <=> dGDP + CMP (R02091). Catalysed by uridine kinase: udk, JS518_08325.
Cytidine => CMP. dCTP + Cytidine <=> dCDP + CMP (R02371). Catalysed by uridine kinase: udk, JS518_08325.
Cytidine => CMP. dUTP + Cytidine <=> dUDP + CMP (R02372). Catalysed by uridine kinase: udk, JS518_08325.
CTP => dCTP. CTP + Formate <=> dCTP + CO2 + H2O (R11636, EC 1.1.98.6). Catalysed by ribonucleoside-triphosphate reductase (formate): JS518_11250.
Pseudouridine => Pseudouridine 5'-phosphate. ATP + Pseudouridine <=> ADP + Pseudouridine 5'-phosphate (R03315, EC 2.7.1.83). Catalysed by pseudouridine kinase: JS518_08355.
2',3'-Cyclic UMP => 3'-UMP. 2',3'-Cyclic UMP + H2O <=> 3'-UMP (R03538, EC 3.1.4.16). Catalysed by 2',3'-cyclic-nucleotide 2'-phosphodiesterase / 3'-nucleotidase: JS518_05895.
3'-UMP => Uridine. 3'-UMP + H2O <=> Uridine + Orthophosphate (R01877, EC 3.1.3.6). Catalysed by 2',3'-cyclic-nucleotide 2'-phosphodiesterase / 3'-nucleotidase: JS518_05895; 5'/3'-nucleotidase: surE.
2',3'-Cyclic CMP => 3'-CMP. 2',3'-Cyclic CMP + H2O <=> 3'-CMP (R03929, EC 3.1.4.16). Catalysed by 2',3'-cyclic-nucleotide 2'-phosphodiesterase / 3'-nucleotidase: JS518_05895.
3'-CMP => Cytidine. 3'-CMP + H2O <=> Cytidine + Orthophosphate (R02370, EC 3.1.3.6). Catalysed by 2',3'-cyclic-nucleotide 2'-phosphodiesterase / 3'-nucleotidase: JS518_05895; 5'/3'-nucleotidase: surE.

Compounds on the reference map, across all species:
UDP; DNA; RNA; CMP; CTP; L-Glutamine; UTP; Urea; beta-Alanine; UMP; Uracil; CDP; 5-Phospho-alpha-D-ribose 1-diphosphate; Carbamoyl phosphate; Thymine; Thymidine; 3-Oxopropanoate; dCMP; Orotate; Uridine; (S)-Dihydroorotate; dTDP; dTMP; dUMP; Cytosine; Malonate; 5,6-Dihydrouracil; N-Carbamoyl-L-aspartate; dCTP; dTTP; dUTP; Cytidine; Deoxyuridine; 2-Deoxy-D-ribose 1-phosphate; dCDP; Barbiturate; Deoxycytidine; 3',5'-Cyclic CMP; 3-Hydroxypropanoate; Orotidine 5'-phosphate; Pseudouridine 5'-phosphate; (R)-3-Amino-2-methylpropanoate; dUDP; 3'-UMP; Carbamate; Pseudouridine; Methylmalonate; 2',3'-Cyclic CMP; 2',3'-Cyclic UMP; 5-Methylcytosine; 3-Ureidopropionate; 5-Hydroxymethyldeoxycytidylate; 5-Methylbarbiturate; 3'-CMP; P1,P4-Bis(5'-uridyl) tetraphosphate; 2'-Deoxy-5-hydroxymethylcytidine-5'-diphosphate; 2'-Deoxy-5-hydroxymethylcytidine-5'-triphosphate; 3-Oxo-3-ureidopropanoate; (Z)-3-Ureidoacrylate peracid; (Z)-3-Peroxyaminoacrylate; Aminoacrylate; Ureidoacrylate; 3-Oxo-3-ureidoisobutyrate; (R)-5,6-Dihydrothymine; (R)-3-Ureidoisobutyrate; 3',5'-Cyclic UMP

Modules complete in this genome:
De novo pyrimidine biosynthesis, glutamine (+ PRPP) => UMP (M00051)

Related pathways:
Pentose phosphate pathway; Arginine biosynthesis; Alanine, aspartate and glutamate metabolism; Valine, leucine and isoleucine degradation
